MapMan bin: Protein homeostasis > ubiquitin-proteasome system > ubiquitin-fold protein conjugation > Cullin-based ubiquitylation complexes > CUL4-DDB1 E3 ubiquitin ligase complexes > substrate adaptor activities > substrate adaptor (ABD1)
Species: Erigeron canadensis
Database: MapMan bin assignment (PLAZA 5.0)
Identifier: 19.2.2.8.3.4.2
Parent bin: Protein homeostasis > ubiquitin-proteasome system > ubiquitin-fold protein conjugation > Cullin-based ubiquitylation complexes > CUL4-DDB1 E3 ubiquitin ligase complexes > substrate adaptor activities

Genes assigned to this bin (3):
- ECA233G0500
- ECA234G2527
- ECA246G2521
